Organism: Leucobacter luti. Proteins placed by automatic annotation (unreviewed entries).

Sub-pathway: L-leucine from 3-methyl-2-oxobutanoate
Step 1 of 4: 2-isopropylmalate synthase (EC 2.3.3.13). Genes: leuA (EV139_2249, A0A4Q7TV73), leuA (EV139_0602, A0A4Q7U5E8), leuA (EDF62_3385, A0A4R6RRD1), leuA (EDF62_2778, A0A4R6RTM0)
  3-methyl-2-oxobutanoate + acetyl-CoA + H2O = (2S)-2-isopropylmalate + CoA + H(+) [RHEA:21524]
Step 2 of 4: 3-isopropylmalate dehydratase (EC 4.2.1.33). Genes: leuD (EV139_2168, A0A4Q7TUZ4), leuC (EV139_2167, A0A4Q7TVI0), leuD (EDF62_2873, A0A4R6RVG3), leuC (EDF62_2874, A0A4R6RVZ6)
  (2R,3S)-3-isopropylmalate = (2S)-2-isopropylmalate [RHEA:32287]
Step 4 of 4: branched-chain-amino-acid transaminase (EC 2.6.1.42). Genes: EDF62_3368 (A0A4R6RTF3)
  L-leucine + 2-oxoglutarate = 4-methyl-2-oxopentanoate + L-glutamate [RHEA:18321]
  L-isoleucine + 2-oxoglutarate = (S)-3-methyl-2-oxopentanoate + L-glutamate [RHEA:24801]
  L-valine + 2-oxoglutarate = 3-methyl-2-oxobutanoate + L-glutamate [RHEA:24813]
Step 4 of 4: branched-chain-amino-acid transaminase (EC 2.6.1.42). Genes: EV139_0620 (A0A4Q7U935)
  L-leucine + 2-oxoglutarate = 4-methyl-2-oxopentanoate + L-glutamate [RHEA:18321]
  L-valine + 2-oxoglutarate = 3-methyl-2-oxobutanoate + L-glutamate [RHEA:24813]
  L-isoleucine + 2-oxoglutarate = (S)-3-methyl-2-oxopentanoate + L-glutamate [RHEA:24801]

Pathway: L-leucine biosynthesis (amino-acid biosynthesis) in Leucobacter luti.
